Organism: Flavobacterium weaverense. Proteins placed by automatic annotation (unreviewed entries).

Sub-pathway: CoA from (R)-pantothenate
Step 1 of 5: pantothenate kinase (EC 2.7.1.33). Genes: coaX (BC961_1300, A0A3M0A1B0)
  (R)-pantothenate + ATP = (R)-4'-phosphopantothenate + ADP + H(+) [RHEA:16373]
Step 3 of 5: phosphopantothenoylcysteine decarboxylase (EC 4.1.1.36); phosphopantothenate--cysteine ligase (CTP) (EC 6.3.2.5). Genes: coaBC (BC961_1701, A0A3L9ZXQ0)
  N-[(R)-4-phosphopantothenoyl]-L-cysteine + H(+) = (R)-4'-phosphopantetheine + CO2 [RHEA:16793]
  (R)-4'-phosphopantothenate + L-cysteine + CTP = N-[(R)-4-phosphopantothenoyl]-L-cysteine + CMP + diphosphate + H(+) [RHEA:19397]
Step 4 of 5: pantetheine-phosphate adenylyltransferase (EC 2.7.7.3). Genes: coaD (BC961_0674, A0A3M0A1K4)
  (R)-4'-phosphopantetheine + ATP + H(+) = 3'-dephospho-CoA + diphosphate [RHEA:19801]
Step 5 of 5: dephospho-CoA kinase (EC 2.7.1.24). Genes: coaE (BC961_1696, A0A3L9ZUK3)
  3'-dephospho-CoA + ATP = ADP + CoA + H(+) [RHEA:18245]

Pathway: coenzyme A biosynthesis (cofactor biosynthesis) in Flavobacterium weaverense.
